# Pinene, camphor and geraniol degradation - Idiomarina piscisalsi
KEGG pathway ipi00907
Organism: Idiomarina piscisalsi (Prokaryotes > Bacteria > other Gammaproteobacteria > Idiomarina)
The steps and any description are KEGG's general ones. This genome's genes are matched to them by orthology.
Class: Metabolism > Metabolism of terpenoids and polyketides

Reactions:
  3-Hydroxy-3-(4-methylpent-3-en-1-yl)glutaryl-CoA => 7-Methyl-3-oxo-6-octenoyl-CoA. 3-Hydroxy-3-(4-methylpent-3-en-1-yl)glutaryl-CoA <=> 7-Methyl-3-oxo-6-octenoyl-CoA + Acetate (R08090, EC 4.1.3.4). Catalysed by hydroxymethylglutaryl-CoA lyase: CEW91_07735.
  7-Methyl-3-oxo-6-octenoyl-CoA => 5-Methylhex-4-enoyl-CoA. 7-Methyl-3-oxo-6-octenoyl-CoA + CoA <=> 5-Methylhex-4-enoyl-CoA + Acetyl-CoA (R08091, EC 2.3.1.16). Catalysed by acetyl-CoA acyltransferase: CEW91_08345, CEW91_12230.
  (2E)-5-Methylhexa-2,4-dienoyl-CoA => 3-Hydroxy-5-methylhex-4-enoyl-CoA. (2E)-5-Methylhexa-2,4-dienoyl-CoA + H2O <=> 3-Hydroxy-5-methylhex-4-enoyl-CoA (R08093, EC 4.2.1.17). Catalysed by 3-hydroxyacyl-CoA dehydrogenase / enoyl-CoA hydratase / 3-hydroxybutyryl-CoA epimerase: CEW91_08340; 3-hydroxyacyl-CoA dehydrogenase / enoyl-CoA hydratase / 3-hydroxybutyryl-CoA epimerase / enoyl-CoA isomerase: CEW91_12225.
  3-Hydroxy-5-methylhex-4-enoyl-CoA => 5-Methyl-3-oxo-4-hexenoyl-CoA. 3-Hydroxy-5-methylhex-4-enoyl-CoA + NAD+ <=> 5-Methyl-3-oxo-4-hexenoyl-CoA + NADH + H+ (R08094, EC 1.1.1.35). Catalysed by 3-hydroxyacyl-CoA dehydrogenase / enoyl-CoA hydratase / 3-hydroxybutyryl-CoA epimerase: CEW91_08340; 3-hydroxyacyl-CoA dehydrogenase / enoyl-CoA hydratase / 3-hydroxybutyryl-CoA epimerase / enoyl-CoA isomerase: CEW91_12225.
  5-Methyl-3-oxo-4-hexenoyl-CoA => 3-Methylcrotonyl-CoA. 5-Methyl-3-oxo-4-hexenoyl-CoA + CoA <=> 3-Methylcrotonyl-CoA + Acetyl-CoA (R08095, EC 2.3.1.16). Catalysed by acetyl-CoA acyltransferase: CEW91_08345, CEW91_12230.
  cis-2-Methyl-5-isopropylhexa-2,5-dienoyl-CoA => 3-Hydroxy-2,6-dimethyl-5-methylene-heptanoyl-CoA. cis-2-Methyl-5-isopropylhexa-2,5-dienoyl-CoA + H2O <=> 3-Hydroxy-2,6-dimethyl-5-methylene-heptanoyl-CoA (R06411, EC 4.2.1.17). Catalysed by 3-hydroxyacyl-CoA dehydrogenase / enoyl-CoA hydratase / 3-hydroxybutyryl-CoA epimerase: CEW91_08340; 3-hydroxyacyl-CoA dehydrogenase / enoyl-CoA hydratase / 3-hydroxybutyryl-CoA epimerase / enoyl-CoA isomerase: CEW91_12225.
  trans-2-Methyl-5-isopropylhexa-2,5-dienoyl-CoA => 3-Hydroxy-2,6-dimethyl-5-methylene-heptanoyl-CoA. trans-2-Methyl-5-isopropylhexa-2,5-dienoyl-CoA + H2O <=> 3-Hydroxy-2,6-dimethyl-5-methylene-heptanoyl-CoA (R06412, EC 4.2.1.17). Catalysed by 3-hydroxyacyl-CoA dehydrogenase / enoyl-CoA hydratase / 3-hydroxybutyryl-CoA epimerase: CEW91_08340; 3-hydroxyacyl-CoA dehydrogenase / enoyl-CoA hydratase / 3-hydroxybutyryl-CoA epimerase / enoyl-CoA isomerase: CEW91_12225.
